L-phenylalanine degradation in Ophiocordyceps australis

Class: Amino-acid degradation. Proteins placed by automatic annotation (unreviewed entries).

Sub-pathway: acetoacetate and fumarate from L-phenylalanine
Step 6 of 6: fumarylacetoacetase (EC 3.7.1.2). Genes: CDD81_7545 (A0A2C5Y572), CDD81_44 (A0A2C5YIH6), CDD82_4116 (A0A2C5Z835), CDD82_3616 (A0A2C5ZUP8)
  4-fumarylacetoacetate + H2O = acetoacetate + fumarate + H(+) [RHEA:10244]

Not placed at a step:
Other members. Genes: CDD81_2034 (A0A2C5XB53), CDD81_1156 (A0A2C5XU75), CDD81_7546 (A0A2C5XXY1), CDD81_3106 (A0A2C5Y957), CDD82_4117 (A0A2C5Z583), CDD82_3569 (A0A2C5ZBP9), CDD82_2910 (A0A2C5ZCE0)
